Glutathione metabolism - Melaminivora jejuensis
KEGG pathway mje00480
Organism: Melaminivora jejuensis (Prokaryotes > Bacteria > Betaproteobacteria > Melaminivora)
Derived from the reference map by orthology, which does not show that the pathway is active here.
Class: Metabolism > Metabolism of other amino acids

[Glutathione biosynthesis, glutamate => glutathione (module M00118, complete in this genome)]
(1) L-Glutamate => gamma-L-Glutamyl-L-cysteine. ATP + L-Glutamate + L-Cysteine <=> ADP + Orthophosphate + gamma-L-Glutamyl-L-cysteine (R00894, EC 6.3.2.2). Catalysed by glutamate---cysteine ligase: gshA (LVC68_09695), gshA (LVC68_15460); glutamate---cysteine ligase / carboxylate-amine ligase: LVC68_01695.
(2) gamma-L-Glutamyl-L-cysteine => Glutathione. ATP + gamma-L-Glutamyl-L-cysteine + Glycine <=> ADP + Orthophosphate + Glutathione (R00497, EC 6.3.2.3). Catalysed by glutathione synthase: gshB (LVC68_15445).

[Further reactions]
  5-Oxoproline => L-Glutamate. ATP + 5-Oxoproline + 2 H2O <=> ADP + Orthophosphate + L-Glutamate (R00251, EC 3.5.2.9). Catalysed by 5-oxoprolinase (ATP-hydrolysing) subunit A: LVC68_04725.
  Glutathione => Cys-Gly + L-Glutamate. Glutathione + H2O <=> Cys-Gly + L-Glutamate (R00494, EC 3.4.19.13). Catalysed by gamma-glutamyltranspeptidase / glutathione hydrolase: ggt (LVC68_12835).
  Cys-Gly => Glycine + L-Cysteine. Cys-Gly + H2O <=> L-Cysteine + Glycine (R00899, EC 3.4.11.1, 3.4.11.2). Catalysed by leucyl aminopeptidase: LVC68_07685; aminopeptidase N: pepN (LVC68_08130).
  Glutathione + L-Amino acid => (5-L-Glutamyl)-L-amino acid + Cys-Gly. Glutathione + L-Amino acid <=> Cys-Gly + (5-L-Glutamyl)-L-amino acid (R01262, EC 2.3.2.2). Catalysed by gamma-glutamyltranspeptidase / glutathione hydrolase: ggt.
  RX + Glutathione => R-S-Glutathione. RX + Glutathione <=> Halide + R-S-Glutathione (R03522, EC 2.5.1.18). Catalysed by glutathione S-transferase: gstA (LVC68_00210), LVC68_01105, LVC68_02555.
  R-S-Glutathione => R-S-Cysteinylglycine + L-Glutamate. R-S-Glutathione + H2O <=> R-S-Cysteinylglycine + L-Glutamate (R03916, EC 2.3.2.2). Catalysed by gamma-glutamyltranspeptidase / glutathione hydrolase: ggt.
  R-S-Cysteinylglycine => S-Substituted L-cysteine + Glycine. R-S-Cysteinylglycine + H2O <=> S-Substituted L-cysteine + Glycine (R04951, EC 3.4.11.1, 3.4.11.2). Catalysed by leucyl aminopeptidase: LVC68_07685; aminopeptidase N: pepN.
  Glutathione <=> Cys-Gly + 5-Oxoproline (R11861, EC 4.3.2.7). Catalysed by glutathione-specific gamma-glutamylcyclotransferase: LVC68_09285.
  Glutathione => Glutathione disulfide. 2 Glutathione + ROOH <=> Glutathione disulfide + H2O + ROH (R12578, EC 1.11.1.27). Catalysed by glutaredoxin/glutathione-dependent peroxiredoxin: LVC68_01315.
  NADP+ => NADPH. Isocitrate + NADP+ <=> 2-Oxoglutarate + CO2 + NADPH + H+ (R00267, EC 1.1.1.42). Catalysed by isocitrate dehydrogenase: icd (LVC68_10330), LVC68_10340.
  NADP+ => NADPH. beta-D-Glucose 6-phosphate + NADP+ <=> D-Glucono-1,5-lactone 6-phosphate + NADPH + H+ (R02736, EC 1.1.1.363, 1.1.1.49). Catalysed by glucose-6-phosphate 1-dehydrogenase: zwf (LVC68_13720).
  Putrescine => Spermidine. S-Adenosylmethioninamine + Putrescine <=> 5'-Methylthioadenosine + Spermidine (R01920, EC 2.5.1.16). Catalysed by spermidine synthase: speE (LVC68_13405), LVC68_16460.
  Cadaverine => Aminopropylcadaverine. S-Adenosylmethioninamine + Cadaverine <=> 5'-Methylthioadenosine + Aminopropylcadaverine (R08359, EC 2.5.1.16). Catalysed by spermidine synthase: speE, LVC68_16460.

[Modules complete in this genome]
  Glutathione biosynthesis, glutamate => glutathione (M00118)
